Organism: Glycine max
Source: MapMan bin assignment (PLAZA 5.0)

Genes assigned to this bin (4):
LOC100817975, LOC100806311, LOC100776995, LOC100816852

MapMan bin: Protein modification > phosphorylation > AGC protein kinase superfamily > protein kinase (MAST)
Identifier: 18.4.6.1
Parent bin: Protein modification > phosphorylation > AGC protein kinase superfamily
